Organism: Halopseudomonas phragmitis. Proteins placed by automatic annotation (unreviewed entries).

Sub-pathway: L-ectoine from L-aspartate 4-semialdehyde
Step 1 of 3: diaminobutyrate--2-oxoglutarate transaminase (EC 2.6.1.76). Genes: BVH74_09810 (A0A1V0B520)
  L-2,4-diaminobutanoate + 2-oxoglutarate = L-aspartate 4-semialdehyde + L-glutamate [RHEA:11160]
Step 2 of 3: diaminobutyrate acetyltransferase (EC 2.3.1.178). Genes: ectA (BVH74_09815, A0A1V0B518)
  L-2,4-diaminobutanoate + acetyl-CoA = (2S)-4-acetamido-2-aminobutanoate + CoA + H(+) [RHEA:16901]
Step 3 of 3: ectoine synthase (EC 4.2.1.108). Genes: ectC (BVH74_09805, A0A1V0B538)
  (2S)-4-acetamido-2-aminobutanoate = L-ectoine + H2O [RHEA:17281]

Pathway: ectoine biosynthesis (amine and polyamine biosynthesis) in Halopseudomonas phragmitis.
